Oxidative phosphorylation in Setaria italica

Class: Energy metabolism. Proteins placed by automatic annotation (unreviewed entries).

Member: cytochrome-c oxidase (EC 7.1.1.9). Genes: SETIT_020795mg (K3Z2M7), SETIT_040024mg (K4AM87)
  4 Fe(II)-[cytochrome c] + O2 + 8 H(+)(in) = 4 Fe(III)-[cytochrome c] + 2 H2O + 4 H(+)(out) [RHEA:11436]
